Thiamine diphosphate biosynthesis in Tenacibaculum gallaicum

Class: Cofactor biosynthesis. Proteins placed by automatic annotation (unreviewed entries).

Sub-pathway: thiamine phosphate from 4-amino-2-methyl-5-diphosphomethylpyrimidine and 4-methyl-5-(2-phosphoethyl)-thiazole
Step 1 of 1: thiamine phosphate synthase (EC 2.5.1.3). Genes: thiE (C7448_102342, A0A3E0I8G1)
  2-[(2R,5Z)-2-carboxy-4-methylthiazol-5(2H)-ylidene]ethyl phosphate + 4-amino-2-methyl-5-(diphosphooxymethyl)pyrimidine + 2 H(+) = thiamine phosphate + CO2 + diphosphate [RHEA:47844]
  2-(2-carboxy-4-methylthiazol-5-yl)ethyl phosphate + 4-amino-2-methyl-5-(diphosphooxymethyl)pyrimidine + 2 H(+) = thiamine phosphate + CO2 + diphosphate [RHEA:47848]
  4-methyl-5-(2-phosphooxyethyl)-thiazole + 4-amino-2-methyl-5-(diphosphooxymethyl)pyrimidine + H(+) = thiamine phosphate + diphosphate [RHEA:22328]

Sub-pathway: thiamine diphosphate from thiamine phosphate
Step 1 of 1: thiamine-phosphate kinase (EC 2.7.4.16). Genes: thiL (C7448_101651, A0A3E0IDB7)
  thiamine phosphate + ATP = thiamine diphosphate + ADP [RHEA:15913]

Not placed at a step:
Member: phosphomethylpyrimidine synthase (EC 4.1.99.17). Genes: thiC (C7448_102339, A0A3E0I7U0)
  5-amino-1-(5-phospho-beta-D-ribosyl)imidazole + S-adenosyl-L-methionine = 4-amino-2-methyl-5-(phosphooxymethyl)pyrimidine + CO + 5'-deoxyadenosine + formate + L-methionine + 3 H(+) [RHEA:24840]
Member: thiazole synthase (EC 2.8.1.10). Genes: thiG (C7448_102343, A0A3E0I849)
  [ThiS sulfur-carrier protein]-C-terminal-Gly-aminoethanethioate + 2-iminoacetate + 1-deoxy-D-xylulose 5-phosphate = [ThiS sulfur-carrier protein]-C-terminal Gly-Gly + 2-[(2R,5Z)-2-carboxy-4-methylthiazol-5(2H)-ylidene]ethyl phosphate + 2 H2O + H(+) [RHEA:26297]
